A KEGG organism pathway
Organism: Pantoea allii (Prokaryotes > Bacteria > Enterobacteria > Pantoea)
Projected from a reference pathway through KEGG orthologs, so not all of it need apply to this organism.
Only part of this genome's gene assignments is listed here.

Reactions:
* Acetyl-[acyl-carrier protein] + Malonyl-[acyl-carrier protein] => Acetoacetyl-[acp]. Acetyl-[acyl-carrier protein] + Malonyl-[acyl-carrier protein] <=> Acetoacetyl-[acp] + CO2 + Acyl-carrier protein (R04355, EC 2.3.1.41). Catalysed by 3-oxoacyl-[acyl-carrier-protein] synthase I: fabB (ACRPH8_07050).
* (3R)-3-Hydroxybutanoyl-[acyl-carrier protein] <=> But-2-enoyl-[acyl-carrier protein]. (3R)-3-Hydroxybutanoyl-[acyl-carrier protein] <=> But-2-enoyl-[acyl-carrier protein] + H2O (R04428, EC 4.2.1.59). Catalysed by 3-hydroxyacyl-[acyl-carrier protein] dehydratase / trans-2-decenoyl-[acyl-carrier protein] isomerase: fabA (ACRPH8_14770).
* But-2-enoyl-[acyl-carrier protein] <=> Butyryl-[acp]. Butyryl-[acp] + NAD+ <=> But-2-enoyl-[acyl-carrier protein] + NADH + H+ (R04429, EC 1.3.1.9). Catalysed by enoyl-[acyl-carrier protein] reductase I: fabI (ACRPH8_10335).
* But-2-enoyl-[acyl-carrier protein] <=> Butyryl-[acp]. Butyryl-[acp] + NADP+ <=> But-2-enoyl-[acyl-carrier protein] + NADPH + H+ (R04430, EC 1.3.1.10). Catalysed by enoyl-[acyl-carrier protein] reductase I: fabI.
* Butyryl-[acp] + Malonyl-[acyl-carrier protein] => 3-Oxohexanoyl-[acp]. Butyryl-[acp] + Malonyl-[acyl-carrier protein] <=> 3-Oxohexanoyl-[acp] + CO2 + Acyl-carrier protein (R04952, EC 2.3.1.41). Catalysed by 3-oxoacyl-[acyl-carrier-protein] synthase I: fabB.
* (3R)-3-Hydroxyhexanoyl-[acyl-carrier protein] <=> trans-Hex-2-enoyl-[acp]. (3R)-3-Hydroxyhexanoyl-[acyl-carrier protein] <=> trans-Hex-2-enoyl-[acp] + H2O (R04954, EC 4.2.1.59). Catalysed by 3-hydroxyacyl-[acyl-carrier protein] dehydratase / trans-2-decenoyl-[acyl-carrier protein] isomerase: fabA.
* trans-Hex-2-enoyl-[acp] <=> Hexanoyl-[acp]. Hexanoyl-[acp] + NAD+ <=> trans-Hex-2-enoyl-[acp] + NADH + H+ (R04955, EC 1.3.1.9). Catalysed by enoyl-[acyl-carrier protein] reductase I: fabI.
* trans-Hex-2-enoyl-[acp] <=> Hexanoyl-[acp]. Hexanoyl-[acp] + NADP+ <=> trans-Hex-2-enoyl-[acp] + NADPH + H+ (R04956, EC 1.3.1.10). Catalysed by enoyl-[acyl-carrier protein] reductase I: fabI.
* Hexanoyl-[acp] + Malonyl-[acyl-carrier protein] => 3-Oxooctanoyl-[acp]. Hexanoyl-[acp] + Malonyl-[acyl-carrier protein] <=> 3-Oxooctanoyl-[acp] + CO2 + Acyl-carrier protein (R04957, EC 2.3.1.41). Catalysed by 3-oxoacyl-[acyl-carrier-protein] synthase I: fabB.
* (3R)-3-Hydroxyoctanoyl-[acyl-carrier protein] <=> trans-Oct-2-enoyl-[acp]. (3R)-3-Hydroxyoctanoyl-[acyl-carrier protein] <=> trans-Oct-2-enoyl-[acp] + H2O (R04537, EC 4.2.1.59). Catalysed by 3-hydroxyacyl-[acyl-carrier protein] dehydratase / trans-2-decenoyl-[acyl-carrier protein] isomerase: fabA.
* trans-Oct-2-enoyl-[acp] <=> Octanoyl-[acp]. Octanoyl-[acp] + NAD+ <=> trans-Oct-2-enoyl-[acp] + NADH + H+ (R04958, EC 1.3.1.9). Catalysed by enoyl-[acyl-carrier protein] reductase I: fabI.
* trans-Oct-2-enoyl-[acp] <=> Octanoyl-[acp]. Octanoyl-[acp] + NADP+ <=> trans-Oct-2-enoyl-[acp] + NADPH + H+ (R04959, EC 1.3.1.10). Catalysed by enoyl-[acyl-carrier protein] reductase I: fabI.
* Octanoyl-[acp] + Malonyl-[acyl-carrier protein] => 3-Oxodecanoyl-[acp]. Octanoyl-[acp] + Malonyl-[acyl-carrier protein] <=> 3-Oxodecanoyl-[acp] + CO2 + Acyl-carrier protein (R04960, EC 2.3.1.41). Catalysed by 3-oxoacyl-[acyl-carrier-protein] synthase I: fabB.
* (3R)-3-Hydroxydecanoyl-[acyl-carrier protein] <=> trans-Dec-2-enoyl-[acp]. (3R)-3-Hydroxydecanoyl-[acyl-carrier protein] <=> trans-Dec-2-enoyl-[acp] + H2O (R04535, EC 4.2.1.59). Catalysed by 3-hydroxyacyl-[acyl-carrier protein] dehydratase / trans-2-decenoyl-[acyl-carrier protein] isomerase: fabA.
* trans-Dec-2-enoyl-[acp] <=> Decanoyl-[acp]. Decanoyl-[acp] + NAD+ <=> trans-Dec-2-enoyl-[acp] + NADH + H+ (R04961, EC 1.3.1.9). Catalysed by enoyl-[acyl-carrier protein] reductase I: fabI.
* trans-Dec-2-enoyl-[acp] <=> Decanoyl-[acp]. Decanoyl-[acp] + NADP+ <=> trans-Dec-2-enoyl-[acp] + NADPH + H+ (R04962, EC 1.3.1.10). Catalysed by enoyl-[acyl-carrier protein] reductase I: fabI.
* Decanoyl-[acp] + Malonyl-[acyl-carrier protein] => 3-Oxododecanoyl-[acp]. Decanoyl-[acp] + Malonyl-[acyl-carrier protein] <=> 3-Oxododecanoyl-[acp] + CO2 + Acyl-carrier protein (R04963, EC 2.3.1.41). Catalysed by 3-oxoacyl-[acyl-carrier-protein] synthase I: fabB.
* (3R)-3-Hydroxydodecanoyl-[acyl-carrier protein] <=> trans-Dodec-2-enoyl-[acp]. (3R)-3-Hydroxydodecanoyl-[acyl-carrier protein] <=> trans-Dodec-2-enoyl-[acp] + H2O (R04965, EC 4.2.1.59). Catalysed by 3-hydroxyacyl-[acyl-carrier protein] dehydratase / trans-2-decenoyl-[acyl-carrier protein] isomerase: fabA.
* trans-Dodec-2-enoyl-[acp] <=> Dodecanoyl-[acyl-carrier protein]. Dodecanoyl-[acyl-carrier protein] + NAD+ <=> trans-Dodec-2-enoyl-[acp] + NADH + H+ (R04724, EC 1.3.1.9). Catalysed by enoyl-[acyl-carrier protein] reductase I: fabI.
* trans-Dodec-2-enoyl-[acp] <=> Dodecanoyl-[acyl-carrier protein]. Dodecanoyl-[acyl-carrier protein] + NADP+ <=> trans-Dodec-2-enoyl-[acp] + NADPH + H+ (R04725, EC 1.3.1.10). Catalysed by enoyl-[acyl-carrier protein] reductase I: fabI.
* Dodecanoyl-[acyl-carrier protein] + Malonyl-[acyl-carrier protein] => 3-Oxotetradecanoyl-[acp]. Dodecanoyl-[acyl-carrier protein] + Malonyl-[acyl-carrier protein] <=> 3-Oxotetradecanoyl-[acp] + CO2 + Acyl-carrier protein (R04726, EC 2.3.1.41). Catalysed by 3-oxoacyl-[acyl-carrier-protein] synthase I: fabB.
* (3R)-3-Hydroxytetradecanoyl-[acyl-carrier protein] <=> trans-Tetradec-2-enoyl-[acp]. (3R)-3-Hydroxytetradecanoyl-[acyl-carrier protein] <=> trans-Tetradec-2-enoyl-[acp] + H2O (R04568, EC 4.2.1.59). Catalysed by 3-hydroxyacyl-[acyl-carrier protein] dehydratase / trans-2-decenoyl-[acyl-carrier protein] isomerase: fabA.
* trans-Tetradec-2-enoyl-[acp] <=> Tetradecanoyl-[acp]. Tetradecanoyl-[acp] + NAD+ <=> trans-Tetradec-2-enoyl-[acp] + NADH + H+ (R04966, EC 1.3.1.9). Catalysed by enoyl-[acyl-carrier protein] reductase I: fabI.
* trans-Tetradec-2-enoyl-[acp] <=> Tetradecanoyl-[acp]. Tetradecanoyl-[acp] + NADP+ <=> trans-Tetradec-2-enoyl-[acp] + NADPH + H+ (R04967, EC 1.3.1.10). Catalysed by enoyl-[acyl-carrier protein] reductase I: fabI.
* Tetradecanoyl-[acp] + Malonyl-[acyl-carrier protein] => 3-Oxohexadecanoyl-[acp]. Tetradecanoyl-[acp] + Malonyl-[acyl-carrier protein] <=> 3-Oxohexadecanoyl-[acp] + CO2 + Acyl-carrier protein (R04968, EC 2.3.1.41). Catalysed by 3-oxoacyl-[acyl-carrier-protein] synthase I: fabB.
* (3R)-3-Hydroxypalmitoyl-[acyl-carrier protein] <=> trans-Hexadec-2-enoyl-[acp]. (3R)-3-Hydroxypalmitoyl-[acyl-carrier protein] <=> trans-Hexadec-2-enoyl-[acp] + H2O (R04544, EC 4.2.1.59). Catalysed by 3-hydroxyacyl-[acyl-carrier protein] dehydratase / trans-2-decenoyl-[acyl-carrier protein] isomerase: fabA.
* trans-Hexadec-2-enoyl-[acp] <=> Hexadecanoyl-[acp]. Hexadecanoyl-[acp] + NAD+ <=> trans-Hexadec-2-enoyl-[acp] + NADH + H+ (R04969, EC 1.3.1.9). Catalysed by enoyl-[acyl-carrier protein] reductase I: fabI.
* trans-Hexadec-2-enoyl-[acp] <=> Hexadecanoyl-[acp]. Hexadecanoyl-[acp] + NADP+ <=> trans-Hexadec-2-enoyl-[acp] + NADPH + H+ (R04970, EC 1.3.1.10). Catalysed by enoyl-[acyl-carrier protein] reductase I: fabI.
* Acetyl-CoA <=> Malonyl-CoA. ATP + Acetyl-CoA + HCO3- <=> ADP + Orthophosphate + Malonyl-CoA (R00742, EC 6.4.1.2). Catalysed by acetyl-CoA carboxylase, biotin carboxylase subunit: accC (ACRPH8_02430); acetyl-CoA carboxylase carboxyl transferase subunit beta: accD (ACRPH8_07120).
* Malonyl-CoA => Malonyl-[acyl-carrier protein]. Malonyl-CoA + Acyl-carrier protein <=> CoA + Malonyl-[acyl-carrier protein] (R01626, EC 2.3.1.39). Catalysed by [acyl-carrier-protein] S-malonyltransferase: fabD (ACRPH8_13990).
* Hexadecanoic acid => Palmitoyl-CoA. ATP + Hexadecanoic acid + CoA <=> AMP + Palmitoyl-CoA + Diphosphate (R01280, EC 6.2.1.3). Catalysed by long-chain-fatty-acid---CoA ligase: fadD (ACRPH8_09825).
* Acyl-[acyl-carrier protein] + Malonyl-[acyl-carrier protein] => 3-Oxoacyl-[acyl-carrier protein]. Acyl-[acyl-carrier protein] + Malonyl-[acyl-carrier protein] <=> 3-Oxoacyl-[acyl-carrier protein] + CO2 + Acyl-carrier protein (R02768, EC 2.3.1.41). Catalysed by 3-oxoacyl-[acyl-carrier-protein] synthase I: fabB.
* (3R)-3-Hydroxyacyl-[acyl-carrier protein] <=> trans-2,3-Dehydroacyl-[acyl-carrier protein]. (3R)-3-Hydroxyacyl-[acyl-carrier protein] <=> trans-2,3-Dehydroacyl-[acyl-carrier protein] + H2O (R10208, EC 4.2.1.59). Catalysed by 3-hydroxyacyl-[acyl-carrier protein] dehydratase / trans-2-decenoyl-[acyl-carrier protein] isomerase: fabA.
* trans-2,3-Dehydroacyl-[acyl-carrier protein] <=> Acyl-[acyl-carrier protein]. Acyl-[acyl-carrier protein] + NAD+ <=> trans-2,3-Dehydroacyl-[acyl-carrier protein] + NADH + H+ (R01403, EC 1.3.1.9). Catalysed by enoyl-[acyl-carrier protein] reductase I: fabI.
* trans-2,3-Dehydroacyl-[acyl-carrier protein] <=> Acyl-[acyl-carrier protein]. Acyl-[acyl-carrier protein] + NADP+ <=> trans-2,3-Dehydroacyl-[acyl-carrier protein] + NADPH + H+ (R01404, EC 1.3.1.10). Catalysed by enoyl-[acyl-carrier protein] reductase I: fabI.
* Hexadecanoyl-[acp] + Malonyl-[acyl-carrier protein] => 3-Oxostearoyl-[acp]. Hexadecanoyl-[acp] + Malonyl-[acyl-carrier protein] <=> 3-Oxostearoyl-[acp] + Acyl-carrier protein + CO2 (R07762, EC 2.3.1.41). Catalysed by 3-oxoacyl-[acyl-carrier-protein] synthase I: fabB.
* (2E)-Octadecenoyl-[acp] <=> Octadecanoyl-[acyl-carrier protein]. (2E)-Octadecenoyl-[acp] + NADH + H+ <=> Octadecanoyl-[acyl-carrier protein] + NAD+ (R07765, EC 1.3.1.9). Catalysed by enoyl-[acyl-carrier protein] reductase I: fabI.
* trans-Dec-2-enoyl-[acp] <=> cis-Dec-3-enoyl-[acp] (R07639, EC 5.3.3.14). Catalysed by 3-hydroxyacyl-[acyl-carrier protein] dehydratase / trans-2-decenoyl-[acyl-carrier protein] isomerase: fabA.
* Long-chain fatty acid => Long-chain acyl-CoA. ATP + Long-chain fatty acid + CoA <=> AMP + Diphosphate + Long-chain acyl-CoA (R00390, EC 6.2.1.3). Catalysed by long-chain-fatty-acid---CoA ligase: fadD.

This pathway is Fatty acid biosynthesis - Pantoea allii.
KEGG pathway palt00061
Class: Metabolism > Lipid metabolism

Modules complete in this genome:
* beta-Oxidation, acyl-CoA synthesis (M00086)
